Coenzyme metabolism > tetrapyrrol biosynthesis > protoporphyrin IX formation > coproporphyrinogen III oxidase activities > oxygen-dependent coproporphyrinogen III oxidase (HemF)
Solanum tuberosum, MapMan bin assignment (PLAZA 5.0)

Identifier: 7.12.4.2.1
Parent bin: Coenzyme metabolism > tetrapyrrol biosynthesis > protoporphyrin IX formation > coproporphyrinogen III oxidase activities

Genes assigned to this bin (1):
- LOC102600601 (coproporphyrinogen-III oxidase 1, chloroplastic)
